External stimuli response > pathogen > pattern-triggered immunity (PTI) network > fungal elicitor response > CERK1-LYK5 chitin receptor complex
Manihot esculenta, MapMan bin assignment (MapMan store resource 540)

Identifier: 26.9.1.2.1
Parent bin: External stimuli response > pathogen > pattern-triggered immunity (PTI) network > fungal elicitor response
Child terms with annotated genes: External stimuli response > pathogen > pattern-triggered immunity (PTI) network > fungal elicitor response > CERK1-LYK5 chitin receptor complex > component LYK5 (1); External stimuli response > pathogen > pattern-triggered immunity (PTI) network > fungal elicitor response > CERK1-LYK5 chitin receptor complex > component CERK1 (3)

External stimuli response > pathogen > pattern-triggered immunity (PTI) network > fungal elicitor response > CERK1-LYK5 chitin receptor complex > component LYK5 (1):
LOC110604785

External stimuli response > pathogen > pattern-triggered immunity (PTI) network > fungal elicitor response > CERK1-LYK5 chitin receptor complex > component CERK1 (3):
- LOC110604637 (lysM domain receptor-like kinase 3)
- LOC110628744 (chitin elicitor receptor kinase 1)
- LOC110629128 (lysM domain receptor-like kinase 3)
